Phosphatidylethanolamine biosynthesis in Shimwellia blattae DSM 4481 = NBRC 105725

Class: Phospholipid metabolism. Proteins placed by automatic annotation (unreviewed entries).

Sub-pathway: phosphatidylethanolamine from CDP-diacylglycerol
Step 2 of 2: phosphatidylserine decarboxylase (EC 4.1.1.65). Genes: psd (EBL_c35870, I2BDN5)
  a 1,2-diacyl-sn-glycero-3-phospho-L-serine + H(+) = a 1,2-diacyl-sn-glycero-3-phosphoethanolamine + CO2 [RHEA:20828]
